Organism: Natrarchaeobaculum aegyptiacum JWNM-HA 15, genome GCF_002156705.1 (Euryarchaeota); 8 of 13 orthologous groups of one pathway present.

- PanB, Ketopantoate hydroxymethyltransferase (COG0413; EC 2.1.2.11): B1756_RS04475 (WP_086887469.1, 270 aa)
- PanE, Ketopantoate reductase (COG1893; EC 1.1.1.169): B1756_RS08530 (WP_086888158.1, 299 aa), B1756_RS14860 (WP_086889252.1, 306 aa)
- GadA, Aspartate 1-decarboxylase (COG0076; EC 4.1.1.11): B1756_RS06510 (WP_228434507.1, 361 aa)
- aPPS, Archaeal pantothenate synthetase (pantoate--beta-alanine ligase, ADP-forming) (COG1701; EC 6.3.2.44): B1756_RS12345 (WP_086890172.1, 258 aa)
- PoK, Archaeal pantoate kinase (COG1829; EC 2.7.1.169): B1756_RS12330 (WP_086888814.1, 277 aa)
- CoaBC, Phosphopantothenoylcysteine synthetase (COG0452; EC 4.1.1.36;EC 6.3.2.5): B1756_RS02110 (WP_086887053.1, 391 aa)
- CAB4, Phosphopantetheine adenylyltransferase (COG1019; EC 2.7.7.3): B1756_RS01150 (WP_086886880.1, 167 aa), B1756_RS15285 (WP_086889330.1, 155 aa)
- CoaE, Dephospho-CoA kinase (COG0237; EC 2.7.1.24): B1756_RS08745 (WP_086888197.1, 201 aa)
Not found in this genome: PanD (COG0853), PanC (COG0414), CoaA (COG1072), PanK (COG5146), CoaD (COG0669)

Pathway or system: Pantothenate/CoA biosynthesis.
